A KEGG organism pathway
Organism: Rugositalea oryzae (Prokaryotes > Bacteria > Alphaproteobacteria > Rugositalea)
Derived from the reference map by orthology, which does not show that the pathway is active here.

Reaction sequence 1:
(1) L-Glutamate => N-Acetyl-L-glutamate. Acetyl-CoA + L-Glutamate <=> CoA + N-Acetyl-L-glutamate (R00259, EC 2.3.1.1). Catalysed by glutamate N-acetyltransferase / amino-acid N-acetyltransferase: RHPLAN_07360.
(2) N-Acetyl-L-glutamate => N-Acetyl-L-glutamate 5-phosphate. ATP + N-Acetyl-L-glutamate <=> ADP + N-Acetyl-L-glutamate 5-phosphate (R02649, EC 2.7.2.8). Catalysed by acetylglutamate kinase: RHPLAN_66510.
(3) N-Acetyl-L-glutamate 5-phosphate => N-Acetyl-L-glutamate 5-semialdehyde. N-Acetyl-L-glutamate 5-semialdehyde + Orthophosphate + NADP+ <=> N-Acetyl-L-glutamate 5-phosphate + NADPH + H+ (R03443, EC 1.2.1.38). Catalysed by N-acetyl-gamma-glutamyl-phosphate reductase: RHPLAN_32950.
(4) N-Acetyl-L-glutamate 5-semialdehyde => N-Acetylornithine. N-Acetylornithine + 2-Oxoglutarate <=> N-Acetyl-L-glutamate 5-semialdehyde + L-Glutamate (R02283, EC 2.6.1.11). Catalysed by acetylornithine/N-succinyldiaminopimelate aminotransferase: RHPLAN_64690.
(5) N-Acetylornithine => L-Ornithine. N-Acetylornithine + H2O <=> Acetate + L-Ornithine (R00669, EC 3.5.1.16). Catalysed by acetylornithine deacetylase: RHPLAN_29580. Alternatively: N-Acetylornithine + L-Glutamate <=> L-Ornithine + N-Acetyl-L-glutamate (R02282, EC 2.3.1.35). Catalysed by glutamate N-acetyltransferase / amino-acid N-acetyltransferase: RHPLAN_07360.

Reaction sequence 2:
(1) Ammonia => L-Glutamine. ATP + L-Glutamate + Ammonia <=> ADP + Orthophosphate + L-Glutamine (R00253, EC 6.3.1.2). Catalysed by glutamine synthetase: RHPLAN_00630, RHPLAN_15980, RHPLAN_26430, RHPLAN_38390.
(2) L-Glutamine => Carbamoyl phosphate. 2 ATP + L-Glutamine + HCO3- + H2O <=> 2 ADP + Orthophosphate + L-Glutamate + Carbamoyl phosphate (R00575, EC 6.3.5.5). Catalysed by carbamoyl-phosphate synthase large subunit: RHPLAN_19120; carbamoyl-phosphate synthase small subunit: RHPLAN_19230.
(3) Carbamoyl phosphate => L-Citrulline. Carbamoyl phosphate + L-Ornithine <=> Orthophosphate + L-Citrulline (R01398, EC 2.1.3.3). Catalysed by ornithine carbamoyltransferase: RHPLAN_64680.
(4) L-Citrulline => N-(L-Arginino)succinate. ATP + L-Citrulline + L-Aspartate <=> AMP + Diphosphate + N-(L-Arginino)succinate (R01954, EC 6.3.4.5). Catalysed by argininosuccinate synthase: RHPLAN_04320.
(5) N-(L-Arginino)succinate => L-Arginine. N-(L-Arginino)succinate <=> Fumarate + L-Arginine (R01086, EC 4.3.2.1). Catalysed by argininosuccinate lyase: RHPLAN_11980.
(6) L-Arginine => CO2 + Ammonia. L-Arginine + 2 H2O <=> L-Ornithine + CO2 + 2 Ammonia (R13308, EC 3.5.3.27). Catalysed by arginine dihydrolase: RHPLAN_25450, RHPLAN_41360.

Further reactions:
* N-Acetyl-L-citrulline => L-Citrulline. N-Acetyl-L-citrulline + H2O <=> Acetate + L-Citrulline (R09107, EC 3.5.1.16). Catalysed by acetylornithine deacetylase: RHPLAN_29580.
* L-Glutamate <=> Ammonia. L-Glutamate + NAD+ + H2O <=> 2-Oxoglutarate + Ammonia + NADH + H+ (R00243, EC 1.4.1.2). Catalysed by glutamate dehydrogenase: RHPLAN_01870.
* L-Glutamine => Ammonia. L-Glutamine + H2O <=> L-Glutamate + Ammonia (R00256, EC 3.5.1.2, 6.3.5.5). Catalysed by glutaminase: RHPLAN_15990; carbamoyl-phosphate synthase large subunit: RHPLAN_19120; carbamoyl-phosphate synthase small subunit: RHPLAN_19230; phosphoribosylformylglycinamidine synthase subunit PurQ / glutaminase: RHPLAN_47930.
* Urea-1-carboxylate => CO2. Urea-1-carboxylate + H2O <=> 2 CO2 + 2 Ammonia (R00005, EC 3.5.1.54). Catalysed by allophanate hydrolase: RHPLAN_22400.
* Urea => Ammonia + HCO3-. Urea + 2 H2O <=> HCO3- + 2 Ammonia (R13420, EC 3.5.1.5). Catalysed by urease subunit alpha: RHPLAN_50970; urease subunit beta: RHPLAN_50980; urease subunit gamma: RHPLAN_50990.
* 2-Oxoglutarate => L-Glutamate. L-Aspartate + 2-Oxoglutarate <=> Oxaloacetate + L-Glutamate (R00355, EC 2.6.1.1). Catalysed by aspartate aminotransferase: RHPLAN_16950.

Name of this pathway: Arginine biosynthesis - Rugositalea oryzae
KEGG pathway rhz00220
Class: Metabolism > Amino acid metabolism

Modules complete in this genome:
* Ornithine biosynthesis, glutamate => ornithine (M00028)
* Arginine biosynthesis, ornithine => arginine (M00844)
* Ornithine-ammonia cycle (M00978)
